One subsystem of EMBL GEMs Shewanella amazonensis SB2B, a genome-scale metabolic model of Shewanella amazonensis SB2B: 198 reactions and 24 genes (part 2 of 2).
The model file names no subsystems; reactions are grouped by the subsystem or pathway that their identifiers have in BiGG, VMH, KEGG or MetaCyc, so a group may be only a fragment of its pathway.

103. Glycerophosphodiester phosphodiesterase (Glycerophosphoinositol), EC 3.1.4.44
   Sn-Glycero-3-phospho-1-inositol + H2O => Glycerol 3-phosphate + H+ + Myo-Inositol  (periplasm)

104. Lysophospholipase L2 (2-acylglycerophosphotidate, n-C12:0), EC 3.1.1.5
   2-dodecanoyl-sn-glycerol 3-phosphate + H2O => Dodecanoate (n-C12:0) + Glycerol 3-phosphate + 2 H+  (cytosol)
   Genes: WP_011758206.1

105. Lysophospholipase L2 (2-acylglycerophosphotidate, n-C14:0), EC 3.1.1.5
   2-tetradecanoyl-sn-glycerol 3-phosphate + H2O => Glycerol 3-phosphate + 2 H+ + Tetradecanoate (n-C14:0)  (cytosol)
   Genes: WP_011758206.1

106. Lysophospholipase L2 (2-acylglycerophosphotidate, n-C14:1), EC 3.1.1.5
   2-tetradec-7-enoyl-sn-glycerol 3-phosphate + H2O => Glycerol 3-phosphate + 2 H+ + Tetradecenoate (n-C14:1)  (cytosol)
   Genes: WP_011758206.1

107. Lysophospholipase L2 (2-acylglycerophosphotidate, n-C16:0), EC 3.1.1.5
   2-hexadecanoyl-sn-glycerol 3-phosphate + H2O => Glycerol 3-phosphate + 2 H+ + Hexadecanoate (n-C16:0)  (cytosol)
   Genes: WP_011758206.1

108. Lysophospholipase L2 (2-acylglycerophosphotidate, n-C16:1)
   2-hexadec-9-enoyl-sn-glycerol 3-phosphate + H2O => Glycerol 3-phosphate + 2 H+ + Hexadecenoate (n-C16:1)  (cytosol)
   Genes: WP_011758206.1

109. Lysophospholipase L2 (2-acylglycerophosphotidate, n-C18:0), EC 3.1.1.5
   2-octadecanoyl-sn-glycerol 3-phosphate + H2O => Glycerol 3-phosphate + 2 H+ + Octadecanoate (n-C18:0)  (cytosol)
   Genes: WP_011758206.1

110. Lysophospholipase L2 (2-acylglycerophosphotidate, n-C18:1)
   2-octadec-11-enoyl-sn-glycerol 3-phosphate + H2O => Glycerol 3-phosphate + 2 H+ + Octadecenoate (n-C18:1)  (cytosol)
   Genes: WP_011758206.1

111. Lysophospholipase L2 (2-acylglycerophosphoethanolamine, n-C12:0)
   2-Acyl-sn-glycero-3-phosphoethanolamine (n-C12:0) + H2O => Dodecanoate (n-C12:0) + Sn-Glycero-3-phosphoethanolamine + H+  (cytosol)
   Genes: WP_011758206.1

112. Glycerophosphodiester phosphodiesterase (Glycerophosphoethanolamine), EC 3.1.4.46
   Sn-Glycero-3-phosphoethanolamine + H2O => Ethanolamine + Glycerol 3-phosphate + H+  (cytosol)
   Genes: WP_011761026.1 or WP_011761144.1

113. Lysophospholipase L2 (2-acylglycerophosphoethanolamine, n-C14:0)
   2-Acyl-sn-glycero-3-phosphoethanolamine (n-C14:0) + H2O => Sn-Glycero-3-phosphoethanolamine + H+ + Tetradecanoate (n-C14:0)  (cytosol)
   Genes: WP_011758206.1

114. Lysophospholipase L2 (2-acylglycerophosphoethanolamine, n-C14:1)
   2-Acyl-sn-glycero-3-phosphoethanolamine (n-C14:1) + H2O => Sn-Glycero-3-phosphoethanolamine + H+ + Tetradecenoate (n-C14:1)  (cytosol)
   Genes: WP_011758206.1

115. Lysophospholipase L2 (2-acylglycerophosphoethanolamine, n-C16:0), EC 3.1.1.5
   2-Acyl-sn-glycero-3-phosphoethanolamine (n-C16:0) + H2O => Sn-Glycero-3-phosphoethanolamine + H+ + Hexadecanoate (n-C16:0)  (cytosol)
   Genes: WP_011758206.1

116. Lysophospholipase L2 (2-acylglycerophosphoethanolamine, n-C16:1)
   2-Acyl-sn-glycero-3-phosphoethanolamine (n-C16:1) + H2O => Sn-Glycero-3-phosphoethanolamine + H+ + Hexadecenoate (n-C16:1)  (cytosol)
   Genes: WP_011758206.1

117. Lysophospholipase L2 (2-acylglycerophosphoethanolamine, n-C18:0), EC 3.1.1.5
   2-Acyl-sn-glycero-3-phosphoethanolamine (n-C18:0) + H2O => Sn-Glycero-3-phosphoethanolamine + H+ + Octadecanoate (n-C18:0)  (cytosol)
   Genes: WP_011758206.1

118. Lysophospholipase L2 (2-acylglycerophosphoethanolamine, n-C18:1)
   2-Acyl-sn-glycero-3-phosphoethanolamine (n-C18:1) + H2O => Sn-Glycero-3-phosphoethanolamine + H+ + Octadecenoate (n-C18:1)  (cytosol)
   Genes: WP_011758206.1

119. Lysophospholipase L2 (2-acylglycerophosphoglycerol, n-C12:0)
   2-Acyl-sn-glycero-3-phosphoglycerol (n-C12:0) + H2O => Dodecanoate (n-C12:0) + Glycerophosphoglycerol + H+  (cytosol)
   Genes: WP_011758206.1

120. Glycerophosphodiester phosphodiesterase (Glycerophosphoglycerol), EC 3.1.4.46
   Glycerophosphoglycerol + H2O => Glycerol + Glycerol 3-phosphate + H+  (cytosol)
   Genes: WP_011761144.1

121. Lysophospholipase L2 (2-acylglycerophosphoglycerol, n-C14:0)
   2-Acyl-sn-glycero-3-phosphoglycerol (n-C14:0) + H2O => Glycerophosphoglycerol + H+ + Tetradecanoate (n-C14:0)  (cytosol)
   Genes: WP_011758206.1

122. Lysophospholipase L2 (2-acylglycerophosphoglycerol, n-C14:1)
   2-Acyl-sn-glycero-3-phosphoglycerol (n-C14:1) + H2O => Glycerophosphoglycerol + H+ + Tetradecenoate (n-C14:1)  (cytosol)
   Genes: WP_011758206.1

123. Lysophospholipase L2 (2-acylglycerophosphoglycerol, n-C16:0)
   2-Acyl-sn-glycero-3-phosphoglycerol (n-C16:0) + H2O => Glycerophosphoglycerol + H+ + Hexadecanoate (n-C16:0)  (cytosol)
   Genes: WP_011758206.1

124. Lysophospholipase L2 (2-acylglycerophosphoglycerol, n-C16:1)
   2-Acyl-sn-glycero-3-phosphoglycerol (n-C16:1) + H2O => Glycerophosphoglycerol + H+ + Hexadecenoate (n-C16:1)  (cytosol)
   Genes: WP_011758206.1

125. Lysophospholipase L2 (2-acylglycerophosphoglycerol, n-C18:0)
   2-Acyl-sn-glycero-3-phosphoglycerol (n-C18:0) + H2O => Glycerophosphoglycerol + H+ + Octadecanoate (n-C18:0)  (cytosol)
   Genes: WP_011758206.1

126. Lysophospholipase L2 (2-acylglycerophosphoglycerol, n-C18:1)
   2-Acyl-sn-glycero-3-phosphoglycerol (n-C18:1) + H2O => Glycerophosphoglycerol + H+ + Octadecenoate (n-C18:1)  (cytosol)
   Genes: WP_011758206.1

127. Phosphatidate phosphatase (periplasmic, n-C16:1)
   H2O + 1,2-dihexadec-9-enoyl-sn-glycerol 3-phosphate => 1,2-Diacyl-sn-glycerol (dihexadec-9-enoyl, n-C16:1) + Phosphate  (periplasm)
   Genes: WP_011761382.1

128. Phosphatidylglycerol phosphate phosphatase (periplasm, n-C14:0), EC 3.1.3.27
   H2O + Phosphatidylglycerophosphate (didodecanoyl, n-C12:0) => Phosphatidylglycerol (didodecanoyl, n-C12:0) + Phosphate  (periplasm)
   Genes: WP_011759138.1 or WP_011761382.1

129. Phospholipase A1 (phosphatidylglycerol, n-C12:0) (periplasm)
   H2O + Phosphatidylglycerol (didodecanoyl, n-C12:0) => 2-Acyl-sn-glycero-3-phosphoglycerol (n-C12:0) + Dodecanoate (n-C12:0) + H+  (periplasm)
   Genes: WP_011761001.1

130. Phospholipase A2 (phosphatidylglycerol, n-C12:0) (periplasm)
   H2O + Phosphatidylglycerol (didodecanoyl, n-C12:0) => 1-Acyl-sn-glycero-3-phosphoglycerol (n-C12:0) + Dodecanoate (n-C12:0) + H+  (periplasm)
   Genes: WP_011761001.1

131. Lysophospholipase L1 (2-acylglycerophosphoglycerol, n-C12:0) (periplasm)
   1-Acyl-sn-glycero-3-phosphoglycerol (n-C12:0) + H2O => Dodecanoate (n-C12:0) + Glycerophosphoglycerol + H+  (periplasm)
   Genes: WP_086015244.1

132. Glycerophosphodiester phosphodiesterase (Glycerophosphoglycerol), EC 3.1.4.46
   Glycerophosphoglycerol + H2O => Glycerol + Glycerol 3-phosphate + H+  (periplasm)

133. Phosphatidylglycerol phosphate phosphatase (periplasm, n-C14:0)
   H2O + Phosphatidylglycerophosphate (ditetradecanoyl, n-C14:0) => Phosphatidylglycerol (ditetradecanoyl, n-C14:0) + Phosphate  (periplasm)
   Genes: WP_011759138.1 or WP_011761382.1

134. Phospholipase A1 (phosphatidylglycerol, n-C14:0) (periplasm)
   H2O + Phosphatidylglycerol (ditetradecanoyl, n-C14:0) => 2-Acyl-sn-glycero-3-phosphoglycerol (n-C14:0) + H+ + Tetradecanoate (n-C14:0)  (periplasm)
   Genes: WP_011761001.1

135. Phospholipase A2 (phosphatidylglycerol, n-C14:0) (periplasm)
   H2O + Phosphatidylglycerol (ditetradecanoyl, n-C14:0) => 1-Acyl-sn-glycero-3-phosphoglycerol (n-C14:0) + H+ + Tetradecanoate (n-C14:0)  (periplasm)
   Genes: WP_011761001.1

136. Lysophospholipase L1 (2-acylglycerophosphoglycerol, n-C14:0) (periplasm)
   1-Acyl-sn-glycero-3-phosphoglycerol (n-C14:0) + H2O => Glycerophosphoglycerol + H+ + Tetradecanoate (n-C14:0)  (periplasm)
   Genes: WP_086015244.1

137. Phosphatidylglycerol phosphate phosphatase (periplasm, n-C14:1)
   H2O + Phosphatidylglycerophosphate (ditetradec-7-enoyl, n-C14:1) => Phosphatidylglycerol (ditetradec-7-enoyl, n-C14:1) + Phosphate  (periplasm)
   Genes: WP_011759138.1 or WP_011761382.1

138. Phospholipase A1 (phosphatidylglycerol, n-C14:1) (periplasm)
   H2O + Phosphatidylglycerol (ditetradec-7-enoyl, n-C14:1) => 2-Acyl-sn-glycero-3-phosphoglycerol (n-C14:1) + H+ + Tetradecenoate (n-C14:1)  (periplasm)
   Genes: WP_011761001.1

139. Phospholipase A2 (phosphatidylglycerol, n-C14:1) (periplasm)
   H2O + Phosphatidylglycerol (ditetradec-7-enoyl, n-C14:1) => 1-Acyl-sn-glycero-3-phosphoglycerol (n-C14:1) + H+ + Tetradecenoate (n-C14:1)  (periplasm)
   Genes: WP_011761001.1

140. Lysophospholipase L1 (2-acylglycerophosphoglycerol, n-C14:1) (periplasm)
   1-Acyl-sn-glycero-3-phosphoglycerol (n-C14:1) + H2O => Glycerophosphoglycerol + H+ + Tetradecenoate (n-C14:1)  (periplasm)
   Genes: WP_086015244.1

141. Phosphatidylglycerol phosphate phosphatase (periplasm, n-C16:0), EC 3.1.3.27
   H2O + Phosphatidylglycerophosphate (dihexadecanoyl, n-C16:0) => Phosphatidylglycerol (dihexadecanoyl, n-C16:0) + Phosphate  (periplasm)
   Genes: WP_011759138.1 or WP_011761382.1

142. Phospholipase A1 (phosphatidylglycerol, n-C16:0) (periplasm)
   H2O + Phosphatidylglycerol (dihexadecanoyl, n-C16:0) => 2-Acyl-sn-glycero-3-phosphoglycerol (n-C16:0) + H+ + Hexadecanoate (n-C16:0)  (periplasm)
   Genes: WP_011761001.1

143. Phospholipase A2 (phosphatidylglycerol, n-C16:0) (periplasm)
   H2O + Phosphatidylglycerol (dihexadecanoyl, n-C16:0) => 1-Acyl-sn-glycero-3-phosphoglycerol (n-C16:0) + H+ + Hexadecanoate (n-C16:0)  (periplasm)
   Genes: WP_011761001.1

144. Lysophospholipase L1 (2-acylglycerophosphoglycerol, n-C16:0) (periplasm)
   1-Acyl-sn-glycero-3-phosphoglycerol (n-C16:0) + H2O => Glycerophosphoglycerol + H+ + Hexadecanoate (n-C16:0)  (periplasm)
   Genes: WP_086015244.1

145. Phosphatidylglycerol phosphate phosphatase (periplasm, n-C16:1), EC 3.1.3.27
   H2O + Phosphatidylglycerophosphate (dihexadec-9-enoyl, n-C16:1) => Phosphatidylglycerol (dihexadec-9-enoyl, n-C16:1) + Phosphate  (periplasm)
   Genes: WP_011759138.1 or WP_011761382.1

146. Phospholipase A1 (phosphatidylglycerol, n-C16:1) (periplasm)
   H2O + Phosphatidylglycerol (dihexadec-9-enoyl, n-C16:1) => 2-Acyl-sn-glycero-3-phosphoglycerol (n-C16:1) + H+ + Hexadecenoate (n-C16:1)  (periplasm)
   Genes: WP_011761001.1

147. Phospholipase A2 (phosphatidylglycerol, n-C16:1) (periplasm)
   H2O + Phosphatidylglycerol (dihexadec-9-enoyl, n-C16:1) => 1-Acyl-sn-glycero-3-phosphoglycerol (n-C16:1) + H+ + Hexadecenoate (n-C16:1)  (periplasm)
   Genes: WP_011761001.1

148. Lysophospholipase L1 (2-acylglycerophosphoglycerol, n-C16:1) (periplasm)
   1-Acyl-sn-glycero-3-phosphoglycerol (n-C16:1) + H2O => Glycerophosphoglycerol + H+ + Hexadecenoate (n-C16:1)  (periplasm)
   Genes: WP_086015244.1

149. Phosphatidylglycerol phosphate phosphatase (periplasm, n-C18:0), EC 3.1.3.27
   H2O + Phosphatidylglycerophosphate (dioctadecanoyl, n-C18:0) => Phosphatidylglycerol (dioctadecanoyl, n-C18:0) + Phosphate  (periplasm)
   Genes: WP_011759138.1 or WP_011761382.1

150. Phospholipase A1 (phosphatidylglycerol, n-C18:0) (periplasm)
   H2O + Phosphatidylglycerol (dioctadecanoyl, n-C18:0) => 2-Acyl-sn-glycero-3-phosphoglycerol (n-C18:0) + H+ + Octadecanoate (n-C18:0)  (periplasm)
   Genes: WP_011761001.1

151. Phospholipase A2 (phosphatidylglycerol, n-C18:0) (periplasm)
   H2O + Phosphatidylglycerol (dioctadecanoyl, n-C18:0) => 1-Acyl-sn-glycero-3-phosphoglycerol (n-C18:0) + H+ + Octadecanoate (n-C18:0)  (periplasm)
   Genes: WP_011761001.1

152. Lysophospholipase L1 (2-acylglycerophosphoglycerol, n-C18:0) (periplasm)
   1-Acyl-sn-glycero-3-phosphoglycerol (n-C18:0) + H2O => Glycerophosphoglycerol + H+ + Octadecanoate (n-C18:0)  (periplasm)
   Genes: WP_086015244.1

153. Phosphatidylglycerol phosphate phosphatase (periplasm, n-C18:1), EC 3.1.3.27
   H2O + Phosphatidylglycerophosphate (dioctadec-11-enoyl, n-C18:1) => Phosphatidylglycerol (dioctadec-11-enoyl, n-C18:1) + Phosphate  (periplasm)
   Genes: WP_011759138.1 or WP_011761382.1

154. Phospholipase A1 (phosphatidylglycerol, n-C18:1) (periplasm)
   H2O + Phosphatidylglycerol (dioctadec-11-enoyl, n-C18:1) => 2-Acyl-sn-glycero-3-phosphoglycerol (n-C18:1) + H+ + Octadecenoate (n-C18:1)  (periplasm)
   Genes: WP_011761001.1

155. Phospholipase A2 (phosphatidylglycerol, n-C18:1) (periplasm)
   H2O + Phosphatidylglycerol (dioctadec-11-enoyl, n-C18:1) => 1-Acyl-sn-glycero-3-phosphoglycerol (n-C18:1) + H+ + Octadecenoate (n-C18:1)  (periplasm)
   Genes: WP_011761001.1

156. Lysophospholipase L1 (2-acylglycerophosphoglycerol, n-C18:1) (periplasm)
   1-Acyl-sn-glycero-3-phosphoglycerol (n-C18:1) + H2O => Glycerophosphoglycerol + H+ + Octadecenoate (n-C18:1)  (periplasm)
   Genes: WP_086015244.1

157. Phospholipase A1 (phosphatidate, n-C12:0) (periplasm), EC 3.1.1.32
   H2O + 1,2-didodecanoyl-sn-glycerol 3-phosphate => 2-dodecanoyl-sn-glycerol 3-phosphate + Dodecanoate (n-C12:0)  (periplasm)
   Genes: WP_011761001.1

158. Phospholipase A1 (phosphatidate, n-C14:0) (periplasm), EC 3.1.1.32
   H2O + 1,2-ditetradecanoyl-sn-glycerol 3-phosphate => 2-tetradecanoyl-sn-glycerol 3-phosphate + Tetradecanoate (n-C14:0)  (periplasm)
   Genes: WP_011761001.1

159. Phospholipase A1 (phosphatidate, n-C14:1) (periplasm), EC 3.1.1.32
   H2O + 1,2-ditetradec-7-enoyl-sn-glycerol 3-phosphate => 2-tetradec-7-enoyl-sn-glycerol 3-phosphate + Tetradecenoate (n-C14:1)  (periplasm)
   Genes: WP_011761001.1

160. Phospholipase A1 (phosphatidate, n-C16:0) (periplasm), EC 3.1.1.32
   H2O + 1,2-dihexadecanoyl-sn-glycerol 3-phosphate => 2-hexadecanoyl-sn-glycerol 3-phosphate + Hexadecanoate (n-C16:0)  (periplasm)
   Genes: WP_011761001.1

161. Phospholipase A1 (phosphatidate, n-C16:1) (periplasm)
   H2O + 1,2-dihexadec-9-enoyl-sn-glycerol 3-phosphate => 2-hexadec-9-enoyl-sn-glycerol 3-phosphate + Hexadecenoate (n-C16:1)  (periplasm)
   Genes: WP_011761001.1

162. Phospholipase A1 (phosphatidate, n-C18:0) (periplasm), EC 3.1.1.32
   H2O + 1,2-dioctadecanoyl-sn-glycerol 3-phosphate => 2-octadecanoyl-sn-glycerol 3-phosphate + Octadecanoate (n-C18:0)  (periplasm)
   Genes: WP_011761001.1

163. Phospholipase A1 (phosphatidate, n-C18:1) (periplasm)
   H2O + 1,2-dioctadec-11-enoyl-sn-glycerol 3-phosphate => 2-octadec-11-enoyl-sn-glycerol 3-phosphate + Octadecenoate (n-C18:1)  (periplasm)
   Genes: WP_011761001.1

164. Phospholipase A1 (phosphatidylethanolamine, n-C12:0) (periplasm)
   H2O + Phosphatidylethanolamine (didodecanoyl, n-C12:0) => 2-Acyl-sn-glycero-3-phosphoethanolamine (n-C12:0) + Dodecanoate (n-C12:0) + H+  (periplasm)
   Genes: WP_011761001.1

165. Phospholipase A1 (phosphatidylethanolamine, n-C14:0) (periplasm)
   H2O + Phosphatidylethanolamine (ditetradecanoyl, n-C14:0) => 2-Acyl-sn-glycero-3-phosphoethanolamine (n-C14:0) + H+ + Tetradecanoate (n-C14:0)  (periplasm)
   Genes: WP_011761001.1

166. Phospholipase A1 (phosphatidylethanolamine, n-C14:1) (periplasm)
   H2O + Phosphatidylethanolamine (ditetradec-7-enoyl, n-C14:1) => 2-Acyl-sn-glycero-3-phosphoethanolamine (n-C14:1) + H+ + Tetradecenoate (n-C14:1)  (periplasm)
   Genes: WP_011761001.1

167. Phospholipase A1 (phosphatidylethanolamine, n-C16:0) (periplasm), EC 3.1.1.32
   H2O + Phosphatidylethanolamine (dihexadecanoyl, n-C16:0) => 2-Acyl-sn-glycero-3-phosphoethanolamine (n-C16:0) + H+ + Hexadecanoate (n-C16:0)  (periplasm)
   Genes: WP_011761001.1

168. Phospholipase A1 (phosphatidylethanolamine, n-C16:1) (periplasm)
   H2O + Phosphatidylethanolamine (dihexadec-9enoyl, n-C16:1) => 2-Acyl-sn-glycero-3-phosphoethanolamine (n-C16:1) + H+ + Hexadecenoate (n-C16:1)  (periplasm)
   Genes: WP_011761001.1

169. Phospholipase A1 (phosphatidylethanolamine, n-C18:0) (periplasm), EC 3.1.1.32
   H2O + Phosphatidylethanolamine (dioctadecanoyl, n-C18:0) => 2-Acyl-sn-glycero-3-phosphoethanolamine (n-C18:0) + H+ + Octadecanoate (n-C18:0)  (periplasm)
   Genes: WP_011761001.1

170. Phospholipase A1 (phosphatidylethanolamine, n-C18:1) (periplasm)
   H2O + Phosphatidylethanolamine (dioctadec-11-enoyl, n-C18:1) => 2-Acyl-sn-glycero-3-phosphoethanolamine (n-C18:1) + H+ + Octadecenoate (n-C18:1)  (periplasm)
   Genes: WP_011761001.1

171. Phospholipase A2 (phosphatidate, n-C12:0) (periplasm), EC 3.1.1.4
   H2O + 1,2-didodecanoyl-sn-glycerol 3-phosphate => 1-dodecanoyl-sn-glycerol 3-phosphate + Dodecanoate (n-C12:0) + H+  (periplasm)
   Genes: WP_011761001.1

172. Lysophospholipase L1 (2-acylglycerophosphotidate, n-C12:0) (periplasm), EC 3.1.1.5
   1-dodecanoyl-sn-glycerol 3-phosphate + H2O => Dodecanoate (n-C12:0) + Glycerol 3-phosphate + H+  (periplasm)
   Genes: WP_086015244.1

173. Phospholipase A2 (phosphatidate, n-C14:0) (periplasm), EC 3.1.1.4
   H2O + 1,2-ditetradecanoyl-sn-glycerol 3-phosphate => 1-tetradecanoyl-sn-glycerol 3-phosphate + H+ + Tetradecanoate (n-C14:0)  (periplasm)
   Genes: WP_011761001.1

174. Lysophospholipase L1 (2-acylglycerophosphotidate, n-C14:0) (periplasm), EC 3.1.1.5
   1-tetradecanoyl-sn-glycerol 3-phosphate + H2O => Glycerol 3-phosphate + H+ + Tetradecanoate (n-C14:0)  (periplasm)
   Genes: WP_086015244.1

175. Phospholipase A2 (phosphatidate, n-C14:1) (periplasm), EC 3.1.1.4
   H2O + 1,2-ditetradec-7-enoyl-sn-glycerol 3-phosphate => 1-tetradec-7-enoyl-sn-glycerol 3-phosphate + H+ + Tetradecenoate (n-C14:1)  (periplasm)
   Genes: WP_011761001.1

176. Lysophospholipase L1 (2-acylglycerophosphotidate, n-C14:1) (periplasm), EC 3.1.1.5
   1-tetradec-7-enoyl-sn-glycerol 3-phosphate + H2O => Glycerol 3-phosphate + H+ + Tetradecenoate (n-C14:1)  (periplasm)
   Genes: WP_086015244.1

177. Phospholipase A2 (phosphatidate, n-C16:0) (periplasm), EC 3.1.1.4
   H2O + 1,2-dihexadecanoyl-sn-glycerol 3-phosphate => 1-hexadecanoyl-sn-glycerol 3-phosphate + H+ + Hexadecanoate (n-C16:0)  (periplasm)
   Genes: WP_011761001.1

178. Lysophospholipase L1 (2-acylglycerophosphotidate, n-C16:0) (periplasm), EC 3.1.1.5
   1-hexadecanoyl-sn-glycerol 3-phosphate + H2O => Glycerol 3-phosphate + H+ + Hexadecanoate (n-C16:0)  (periplasm)
   Genes: WP_086015244.1

179. Phospholipase A2 (phosphatidate, n-C16:1) (periplasm)
   H2O + 1,2-dihexadec-9-enoyl-sn-glycerol 3-phosphate => 1-hexadec-9-enoyl-sn-glycerol 3-phosphate + H+ + Hexadecenoate (n-C16:1)  (periplasm)
   Genes: WP_011761001.1

180. Lysophospholipase L1 (2-acylglycerophosphotidate, n-C16:1) (periplasm)
   1-hexadec-9-enoyl-sn-glycerol 3-phosphate + H2O => Glycerol 3-phosphate + H+ + Hexadecenoate (n-C16:1)  (periplasm)
   Genes: WP_086015244.1

181. Phospholipase A2 (phosphatidate, n-C18:0) (periplasm), EC 3.1.1.4
   H2O + 1,2-dioctadecanoyl-sn-glycerol 3-phosphate => 1-octadecanoyl-sn-glycerol 3-phosphate + H+ + Octadecanoate (n-C18:0)  (periplasm)
   Genes: WP_011761001.1

182. Lysophospholipase L1 (2-acylglycerophosphotidate, n-C18:0) (periplasm), EC 3.1.1.5
   1-octadecanoyl-sn-glycerol 3-phosphate + H2O => Glycerol 3-phosphate + H+ + Octadecanoate (n-C18:0)  (periplasm)
   Genes: WP_086015244.1

183. Phospholipase A2 (phosphatidate, n-C18:1) (periplasm)
   H2O + 1,2-dioctadec-11-enoyl-sn-glycerol 3-phosphate => 1-octadec-11-enoyl-sn-glycerol 3-phosphate + H+ + Octadecenoate (n-C18:1)  (periplasm)
   Genes: WP_011761001.1

184. Lysophospholipase L1 (2-acylglycerophosphotidate, n-C18:1) (periplasm)
   1-octadec-11-enoyl-sn-glycerol 3-phosphate + H2O => Glycerol 3-phosphate + H+ + Octadecenoate (n-C18:1)  (periplasm)
   Genes: WP_086015244.1

185. Phospholipase A2 (phosphatidylethanolamine, n-C12:0) (periplasm)
   H2O + Phosphatidylethanolamine (didodecanoyl, n-C12:0) => 1-Acyl-sn-glycero-3-phosphoethanolamine (n-C12:0) + Dodecanoate (n-C12:0) + H+  (periplasm)
   Genes: WP_011761001.1

186. Lysophospholipase L1 (2-acylglycerophosphoethanolamine, n-C12:0) (periplasm)
   1-Acyl-sn-glycero-3-phosphoethanolamine (n-C12:0) + H2O => Dodecanoate (n-C12:0) + Sn-Glycero-3-phosphoethanolamine + H+  (periplasm)
   Genes: WP_086015244.1

187. Phospholipase A2 (phosphatidylethanolamine, n-C14:0) (periplasm)
   H2O + Phosphatidylethanolamine (ditetradecanoyl, n-C14:0) => 1-Acyl-sn-glycero-3-phosphoethanolamine (n-C14:0) + H+ + Tetradecanoate (n-C14:0)  (periplasm)
   Genes: WP_011761001.1

188. Lysophospholipase L1 (2-acylglycerophosphoethanolamine, n-C14:0) (periplasm)
   1-Acyl-sn-glycero-3-phosphoethanolamine (n-C14:0) + H2O => Sn-Glycero-3-phosphoethanolamine + H+ + Tetradecanoate (n-C14:0)  (periplasm)
   Genes: WP_086015244.1

189. Phospholipase A2 (phosphatidylethanolamine, n-C14:1) (periplasm)
   H2O + Phosphatidylethanolamine (ditetradec-7-enoyl, n-C14:1) => 1-Acyl-sn-glycero-3-phosphoethanolamine (n-C14:1) + H+ + Tetradecenoate (n-C14:1)  (periplasm)
   Genes: WP_011761001.1

190. Lysophospholipase L1 (2-acylglycerophosphoethanolamine, n-C14:1) (periplasm)
   1-Acyl-sn-glycero-3-phosphoethanolamine (n-C14:1) + H2O => Sn-Glycero-3-phosphoethanolamine + H+ + Tetradecenoate (n-C14:1)  (periplasm)
   Genes: WP_086015244.1

191. Phospholipase A2 (phosphatidylethanolamine, n-C16:0) (periplasm)
   H2O + Phosphatidylethanolamine (dihexadecanoyl, n-C16:0) => 1-Acyl-sn-glycero-3-phosphoethanolamine (n-C16:0) + H+ + Hexadecanoate (n-C16:0)  (periplasm)
   Genes: WP_011761001.1

192. Lysophospholipase L1 (2-acylglycerophosphoethanolamine, n-C16:0) (periplasm)
   1-Acyl-sn-glycero-3-phosphoethanolamine (n-C16:0) + H2O => Sn-Glycero-3-phosphoethanolamine + H+ + Hexadecanoate (n-C16:0)  (periplasm)
   Genes: WP_086015244.1

193. Phospholipase A2 (phosphatidylethanolamine, n-C16:1) (periplasm)
   H2O + Phosphatidylethanolamine (dihexadec-9enoyl, n-C16:1) => 1-Acyl-sn-glycero-3-phosphoethanolamine (n-C16:1) + H+ + Hexadecenoate (n-C16:1)  (periplasm)
   Genes: WP_011761001.1

194. Lysophospholipase L1 (2-acylglycerophosphoethanolamine, n-C16:1) (periplasm)
   1-Acyl-sn-glycero-3-phosphoethanolamine (n-C16:1) + H2O => Sn-Glycero-3-phosphoethanolamine + H+ + Hexadecenoate (n-C16:1)  (periplasm)
   Genes: WP_086015244.1

195. Phospholipase A2 (phosphatidylethanolamine, n-C18:0) (periplasm)
   H2O + Phosphatidylethanolamine (dioctadecanoyl, n-C18:0) => 1-Acyl-sn-glycero-3-phosphoethanolamine (n-C18:0) + H+ + Octadecanoate (n-C18:0)  (periplasm)
   Genes: WP_011761001.1

196. Lysophospholipase L1 (2-acylglycerophosphoethanolamine, n-C18:0) (periplasm)
   1-Acyl-sn-glycero-3-phosphoethanolamine (n-C18:0) + H2O => Sn-Glycero-3-phosphoethanolamine + H+ + Octadecanoate (n-C18:0)  (periplasm)
   Genes: WP_086015244.1

197. Phospholipase A2 (phosphatidylethanolamine, n-C18:1) (periplasm)
   H2O + Phosphatidylethanolamine (dioctadec-11-enoyl, n-C18:1) => 1-Acyl-sn-glycero-3-phosphoethanolamine (n-C18:1) + H+ + Octadecenoate (n-C18:1)  (periplasm)
   Genes: WP_011761001.1

198. Lysophospholipase L1 (2-acylglycerophosphoethanolamine, n-C18:1) (periplasm)
   1-Acyl-sn-glycero-3-phosphoethanolamine (n-C18:1) + H2O => Sn-Glycero-3-phosphoethanolamine + H+ + Octadecenoate (n-C18:1)  (periplasm)
   Genes: WP_086015244.1

Subsystem: Glycerophospholipid metabolism